Organism: Spirodela polyrhiza
Source: PlantRegMap
Method: promoter scan with the factor's binding motif, no further support

Genes with the motif in their promoter (575):
Spipo7G0028200, Spipo13G0048600, Spipo6G0011600, Spipo26G0004200, Spipo32G0011800, Spipo7G0036400, Spipo4G0031800, Spipo1G0121600, Spipo22G0033800, Spipo7G0006400, Spipo5G0067600, Spipo26G0005200, Spipo7G0067100, Spipo17G0048000, Spipo4G0053300, Spipo10G0040500, Spipo3G0095100, Spipo1G0090200, Spipo5G0029300, Spipo0G0130900, Spipo2G0030800, Spipo13G0029400, Spipo0G0104100, Spipo2G0044900, Spipo20G0002700,
Spipo0G0037200, Spipo12G0021900, Spipo9G0012600, Spipo30G0005100, Spipo21G0028700, Spipo1G0115100, Spipo17G0046900, Spipo2G0044800, Spipo3G0041300, Spipo4G0115100, Spipo17G0015200, Spipo0G0119100, Spipo21G0028100, Spipo1G0020000, Spipo17G0011100, Spipo9G0048500, Spipo17G0041700, Spipo12G0015800, Spipo5G0007100, Spipo3G0103000, Spipo15G0018800, Spipo21G0043100, Spipo4G0116400, Spipo3G0060000, Spipo20G0026000,
Spipo10G0056900, Spipo2G0042200, Spipo1G0039800, Spipo19G0021400, Spipo14G0018700, Spipo12G0031700, Spipo9G0048400, Spipo23G0043900, Spipo0G0122800, Spipo6G0062200, Spipo0G0124300, Spipo8G0046000, Spipo0G0114900, Spipo4G0018800, Spipo10G0053100, Spipo1G0066600, Spipo4G0114700, Spipo8G0050500, Spipo21G0033700, Spipo13G0052100, Spipo19G0020400, Spipo8G0049000, Spipo6G0049700, Spipo0G0162000, Spipo8G0059800,
Spipo12G0048600, Spipo9G0044700, Spipo30G0002700, Spipo3G0080100, Spipo29G0024200, Spipo13G0045400, Spipo6G0011500, Spipo17G0030500, Spipo4G0074000, Spipo8G0038900, Spipo28G0004700, Spipo6G0071500, Spipo20G0027700, Spipo12G0016600, Spipo14G0020300, Spipo0G0089000, Spipo0G0044000, Spipo14G0018900, Spipo2G0072900, Spipo15G0047000, Spipo14G0047400, Spipo11G0006500, Spipo5G0053700, Spipo0G0082000, Spipo21G0007400,
Spipo12G0055700, Spipo7G0014200, Spipo18G0023200, Spipo16G0004400, Spipo29G0017800, Spipo0G0103400, Spipo30G0012000, Spipo6G0069000, Spipo1G0125500, Spipo14G0055900, Spipo4G0074300, Spipo17G0027900, Spipo14G0017300, Spipo18G0004500, Spipo3G0112100, Spipo4G0111300, Spipo1G0004700, Spipo0G0128500, Spipo16G0020600, Spipo2G0029800, Spipo4G0105300, Spipo14G0011200, Spipo16G0034300, Spipo4G0096000, Spipo11G0048800,
Spipo8G0067000, Spipo1G0086100, Spipo20G0034300, Spipo4G0086100, Spipo2G0022900, Spipo19G0020500, Spipo31G0006800, Spipo4G0093200, Spipo14G0030200, Spipo6G0054100, Spipo12G0053500, Spipo1G0037700, Spipo2G0084800, Spipo3G0046300, Spipo4G0107700, Spipo19G0019200, Spipo23G0038600, Spipo8G0070500, Spipo4G0112300, Spipo16G0024900, Spipo1G0017000, Spipo10G0014000, Spipo9G0022400, Spipo27G0010900, Spipo12G0018300,
Spipo0G0162200, Spipo1G0057200, Spipo26G0004100, Spipo14G0048700, Spipo1G0055800, Spipo1G0104800, Spipo2G0035100, Spipo13G0013700, Spipo5G0067100, Spipo16G0036200, Spipo3G0005000, Spipo1G0088100, Spipo14G0010500, Spipo11G0052300, Spipo0G0117500, Spipo10G0035600, Spipo3G0052400, Spipo17G0034800, Spipo1G0105100, Spipo12G0060800, Spipo4G0018600, Spipo29G0009700, Spipo2G0023000, Spipo30G0000500, Spipo0G0149000,
Spipo3G0058400, Spipo8G0065300, Spipo4G0087600, Spipo16G0042200, Spipo29G0018300, Spipo20G0027800, Spipo3G0040500, Spipo8G0035400, Spipo15G0001800, Spipo21G0010500, Spipo10G0051200, Spipo0G0046000, Spipo13G0038300, Spipo22G0035900, Spipo28G0014300, Spipo4G0004300, Spipo2G0013300, Spipo19G0021600, Spipo0G0050600, Spipo10G0048100, Spipo28G0012500, Spipo18G0019600, Spipo16G0034400, Spipo17G0016900, Spipo13G0044300,
Spipo0G0107600, Spipo20G0012600, Spipo5G0038200, Spipo22G0027800, Spipo15G0006400, Spipo10G0029800, Spipo20G0021200, Spipo2G0067300, Spipo11G0035800, Spipo4G0050900, Spipo0G0087500, Spipo6G0068000, Spipo5G0002600, Spipo1G0101400, Spipo11G0006400, Spipo8G0039600, Spipo29G0013300, Spipo2G0037100, Spipo15G0031900, Spipo16G0006100, Spipo27G0001800, Spipo20G0013200, Spipo17G0043000, Spipo7G0039800, Spipo13G0055900,
Spipo1G0033500, Spipo15G0025700, Spipo0G0148900, Spipo0G0044800, Spipo29G0012200, Spipo16G0036800, Spipo1G0021800, Spipo1G0005400, Spipo11G0047500, Spipo16G0016800, Spipo13G0031200, Spipo12G0037200, Spipo24G0015000, Spipo5G0063900, Spipo0G0070800, Spipo18G0006200, Spipo6G0067900, Spipo9G0030300, Spipo15G0002300, Spipo0G0001200, Spipo9G0064900, Spipo8G0061300, Spipo7G0036500, Spipo31G0008400, Spipo9G0051200,
Spipo0G0145200, Spipo0G0082700, Spipo7G0002000, Spipo12G0026400, Spipo7G0033500, Spipo10G0050800, Spipo10G0049200, Spipo3G0022900, Spipo28G0013900, Spipo4G0077800, Spipo30G0012600, Spipo4G0066700, Spipo23G0018200, Spipo0G0089600, Spipo14G0054200, Spipo8G0026800, Spipo0G0046100, Spipo4G0115200, Spipo0G0139100, Spipo14G0030000, Spipo13G0014200, Spipo13G0050800, Spipo10G0017900, Spipo15G0009200, Spipo2G0025100,
Spipo14G0000300, Spipo16G0026200, Spipo2G0022000, Spipo6G0042900, Spipo8G0006200, Spipo18G0004800, Spipo6G0057300, Spipo2G0102600, Spipo27G0000200, Spipo4G0001000, Spipo19G0011500, Spipo9G0012500, Spipo4G0076100, Spipo15G0002200, Spipo3G0028900, Spipo2G0120400, Spipo10G0030900, Spipo18G0017300, Spipo29G0012500, Spipo3G0047700, Spipo0G0081500, Spipo4G0015700, Spipo4G0050500, Spipo7G0017300, Spipo13G0056300,
Spipo3G0070300, Spipo29G0027600, Spipo13G0020600, Spipo6G0042600, Spipo16G0033900, Spipo1G0108900, Spipo10G0035700, Spipo9G0023900, Spipo4G0077700, Spipo22G0022200, Spipo1G0043200, Spipo3G0044100, Spipo21G0004100, Spipo4G0089500, Spipo15G0018100, Spipo14G0017400, Spipo7G0006100, Spipo29G0018400, Spipo0G0085400, Spipo12G0051000, Spipo14G0025300, Spipo13G0029500, Spipo2G0055600, Spipo0G0032700, Spipo12G0053000,
Spipo22G0010700, Spipo9G0002200, Spipo21G0005000, Spipo6G0031500, Spipo7G0005500, Spipo5G0050900, Spipo23G0019200, Spipo11G0043200, Spipo20G0001800, Spipo15G0004200, Spipo2G0088800, Spipo4G0086000, Spipo25G0001400, Spipo16G0030500, Spipo14G0045700, Spipo9G0040500, Spipo1G0014100, Spipo0G0107900, Spipo9G0004200, Spipo20G0031400, Spipo16G0014000, Spipo14G0054700, Spipo0G0016900, Spipo17G0029600, Spipo16G0031800,
Spipo17G0003900, Spipo32G0012200, Spipo3G0085000, Spipo28G0018600, Spipo8G0029000, Spipo31G0000200, Spipo7G0038500, Spipo7G0050000, Spipo22G0038200, Spipo6G0040900, Spipo13G0015100, Spipo15G0021100, Spipo22G0035700, Spipo12G0054700, Spipo15G0032500, Spipo0G0179200, Spipo4G0002200, Spipo11G0047600, Spipo2G0037200, Spipo23G0015500, Spipo12G0054800, Spipo0G0044100, Spipo1G0017100, Spipo11G0054600, Spipo8G0071600,
Spipo10G0025300, Spipo1G0052200, Spipo2G0015700, Spipo20G0019800, Spipo0G0082600, Spipo5G0038400, Spipo12G0060600, Spipo0G0082500, Spipo27G0014700, Spipo2G0114700, Spipo9G0025300, Spipo2G0029300, Spipo11G0006300, Spipo7G0008800, Spipo18G0019300, Spipo7G0065500, Spipo8G0053400, Spipo4G0008300, Spipo0G0117700, Spipo8G0034600, Spipo15G0001900, Spipo7G0006000, Spipo20G0025400, Spipo24G0002600, Spipo9G0023500,
Spipo31G0008700, Spipo19G0033000, Spipo31G0011200, Spipo31G0013300, Spipo5G0008300, Spipo21G0026300, Spipo17G0014600, Spipo8G0012900, Spipo9G0028700, Spipo0G0040100, Spipo4G0051700, Spipo30G0006600, Spipo5G0002500, Spipo17G0040100, Spipo10G0013400, Spipo15G0027700, Spipo1G0036100, Spipo12G0037100, Spipo5G0002700, Spipo22G0034700, Spipo8G0039700, Spipo16G0022300, Spipo1G0052300, Spipo1G0064300, Spipo5G0056300,
Spipo19G0013500, Spipo8G0005500, Spipo15G0020000, Spipo16G0000100, Spipo16G0014400, Spipo22G0030600, Spipo22G0034900, Spipo10G0031400, Spipo0G0115600, Spipo20G0006300, Spipo17G0039800, Spipo2G0115400, Spipo0G0067000, Spipo17G0038900, Spipo6G0032100, Spipo10G0030800, Spipo7G0022700, Spipo5G0057000, Spipo28G0006300, Spipo1G0066700, Spipo1G0033600, Spipo22G0043100, Spipo17G0000700, Spipo10G0009300, Spipo6G0067200,
Spipo14G0044800, Spipo6G0042400, Spipo5G0007500, Spipo13G0020100, Spipo5G0035900, Spipo10G0054600, Spipo0G0020700, Spipo11G0052400, Spipo2G0092300, Spipo24G0028900, Spipo5G0017900, Spipo1G0018700, Spipo10G0056800, Spipo11G0001100, Spipo2G0027500, Spipo21G0017100, Spipo15G0005900, Spipo16G0047900, Spipo24G0016200, Spipo9G0002800, Spipo29G0015000, Spipo1G0106000, Spipo0G0105700, Spipo13G0020000, Spipo5G0008600,
Spipo9G0062500, Spipo4G0041800, Spipo0G0099100, Spipo20G0031100, Spipo2G0049800, Spipo1G0006000, Spipo9G0031500, Spipo6G0027800, Spipo6G0012600, Spipo0G0032000, Spipo1G0039600, Spipo1G0066500, Spipo5G0043400, Spipo2G0035000, Spipo0G0060600, Spipo4G0069900, Spipo0G0139200, Spipo24G0017600, Spipo1G0125800, Spipo18G0002300, Spipo7G0060200, Spipo6G0025400, Spipo0G0001100, Spipo3G0108500, Spipo30G0006800,
Spipo2G0083200, Spipo5G0024300, Spipo7G0005300, Spipo1G0073200, Spipo28G0023000, Spipo23G0005600, Spipo8G0036400, Spipo7G0066100, Spipo32G0000200, Spipo4G0080300, Spipo2G0092900, Spipo21G0028200, Spipo5G0072600, Spipo7G0009600, Spipo19G0021700, Spipo1G0106600, Spipo20G0036100, Spipo24G0001800, Spipo2G0107100, Spipo0G0063800, Spipo8G0038700, Spipo10G0014200, Spipo1G0054000, Spipo2G0095600, Spipo7G0037000,
Spipo8G0035500, Spipo8G0048900, Spipo10G0015000, Spipo13G0020900, Spipo1G0004600, Spipo3G0091200, Spipo0G0098100, Spipo5G0057500, Spipo8G0009900, Spipo15G0019800, Spipo3G0083200, Spipo7G0052500, Spipo26G0008200, Spipo23G0021700, Spipo10G0020700, Spipo4G0107400, Spipo7G0047300, Spipo5G0070900, Spipo13G0010100, Spipo15G0021600, Spipo2G0112100, Spipo12G0039900, Spipo13G0029900, Spipo3G0008200, Spipo0G0142300,
Spipo22G0023300, Spipo9G0052000, Spipo21G0022800, Spipo8G0007300, Spipo19G0033100, Spipo3G0073200, Spipo7G0019000, Spipo22G0024400, Spipo28G0009800, Spipo28G0019600, Spipo3G0081000, Spipo0G0174000, Spipo10G0053600, Spipo3G0076500, Spipo9G0041000, Spipo9G0002100, Spipo8G0045100, Spipo29G0023200, Spipo10G0034100, Spipo2G0069200, Spipo7G0018300, Spipo0G0004600, Spipo11G0031000, Spipo31G0009500, Spipo2G0123600

Regulon: Spipo29G0002200 targets
